# RNA biosynthesis > transcriptional regulation > B3  transcription factor superfamily > transcription factor (REM)

Organism: Digitaria exilis
Source: MapMan bin assignment (PLAZA 5.0)

Genes assigned to this bin (20):
- Dexi3A01G0020790
- Dexi3A01G0033940
- Dexi3B01G0021320
- Dexi3B01G0035650
- Dexi3B01G0035660
- Dexi3B01G0035670
- Dexi5A01G0000600
- Dexi5B01G0000580
- Dexi6A01G0007740
- Dexi6B01G0006460
- Dexi9A01G0016110
- Dexi9A01G0031640
- Dexi9A01G0031650
- Dexi9A01G0044980
- Dexi9B01G0012290
- Dexi9B01G0030480
- Dexi9B01G0030490
- Dexi9B01G0030500
- Dexi9B01G0044300
- DexiUA01G0010720

Identifier: 15.5.5.2
Parent bin: RNA biosynthesis > transcriptional regulation > B3  transcription factor superfamily
